A KEGG organism pathway
Organism: Thermotoga neapolitana (Prokaryotes > Bacteria > Thermotogota > Thermotoga)
Derived from the reference map by orthology, which does not show that the pathway is active here.

Reactions:
* 2-Phosphoglycolate => Glycolate. 2-Phosphoglycolate + H2O <=> Glycolate + Orthophosphate (R01334, EC 3.1.3.18). Catalysed by phosphoglycolate phosphatase: CTN_1821.
* Glycine => L-Serine. 5,10-Methylenetetrahydrofolate + Glycine + H2O <=> Tetrahydrofolate + L-Serine (R00945, EC 2.1.2.1). Catalysed by glycine hydroxymethyltransferase: CTN_1864.
* Hydroxypyruvate => D-Glycerate. D-Glycerate + NAD+ <=> Hydroxypyruvate + NADH + H+ (R01388, EC 1.1.1.81). Catalysed by hydroxypyruvate reductase: CTN_1190.
* Hydroxypyruvate => D-Glycerate. D-Glycerate + NADP+ <=> Hydroxypyruvate + NADPH + H+ (R01392, EC 1.1.1.81). Catalysed by hydroxypyruvate reductase: CTN_1190.
* Glycine => Ammonia. Glycine + Tetrahydrofolate + NAD+ <=> 5,10-Methylenetetrahydrofolate + Ammonia + CO2 + NADH + H+ (R01221, EC 1.4.1.27). Catalysed by glycine cleavage system P protein (glycine dehydrogenase) subunit 1: CTN_0472; glycine cleavage system P protein (glycine dehydrogenase) subunit 2: CTN_0471; dihydrolipoyl dehydrogenase: CTN_0315; glycine cleavage system T protein (aminomethyltransferase): CTN_0474; glycine cleavage system H protein: CTN_0473.
* Acetyl-CoA + Oxaloacetate <=> Citrate. Citrate + CoA <=> Acetyl-CoA + H2O + Oxaloacetate (R00351, EC 2.3.3.1, 2.3.3.5). Catalysed by citrate synthase: CTN_0394.
* L-Glutamate => L-Glutamine. ATP + L-Glutamate + Ammonia <=> ADP + Orthophosphate + L-Glutamine (R00253, EC 6.3.1.2). Catalysed by glutamine synthetase: CTN_1633.
* D-Glycerate => 2-Phospho-D-glycerate. D-Glycerate + ATP <=> 2-Phospho-D-glycerate + ADP (R08572, EC 2.7.1.165). Catalysed by glycerate 2-kinase: CTN_1169.

The pathway described above: Glyoxylate and dicarboxylate metabolism - Thermotoga neapolitana
KEGG pathway tna00630
Class: Metabolism > Carbohydrate metabolism

Modules complete in this genome:
* Glycine cleavage system (M00621)
